Phospholipid metabolism in Ornithinimicrobium ciconiae

Class: Lipid metabolism. Proteins placed by automatic annotation (unreviewed entries).

Other members. Genes: FNH13_10380 (A0A516GAY3), pgsA (FNH13_13930, A0A516GCQ8)
